MapMan bin: Protein modification > glycosylation > N-linked glycosylation > dolichol-phosphate-linked oligosaccharide precursor assembly > beta-1,4-mannosyl-transferase (ALG1)
Species: Brachypodium distachyon
Database: MapMan bin assignment (PLAZA 5.0)
Identifier: 18.1.1.4.3
Parent bin: Protein modification > glycosylation > N-linked glycosylation > dolichol-phosphate-linked oligosaccharide precursor assembly

Genes assigned to this bin (1):
- LOC100828564 (UDP-glycosyltransferase TURAN)
